Thymidylate biosynthesis in Dissulfurimicrobium hydrothermale Sh68

Genome GCF_022026155.1 (Other_Bacteria); 3 of 7 orthologous groups present.

- NrdD, Anaerobic ribonucleoside-triphosphate reductase (COG1328; EC 1.1.98.6): LGS26_RS08240 (WP_237888401.1, 733 aa)
  a ribonucleoside 5'-triphosphate + formate + H(+) = a 2'-deoxyribonucleoside 5'-triphosphate + CO2 + H2O
- ThyX, Thymidylate synthase, FAD-dependent (COG1351; EC 2.1.1.148): LGS26_RS01605 (WP_237888923.1, 324 aa)
  dUMP + (6R)-5,10-methylene-5,6,7,8-tetrahydrofolate + NADPH + H(+) = dTMP + (6S)-5,6,7,8-tetrahydrofolate + NADP(+)
- Tmk, Thymidylate kinase (COG0125; EC 2.7.4.9): LGS26_RS00005 (WP_237888657.1, 202 aa)
  dTMP + ATP = dTDP + ADP
Not found in this genome: Dcd (COG0717), Dut (COG0756), Dut2 (COG4508), ThyA (COG0207)
